Methylglyoxal degradation in Qingshengfaniella alkalisoli

Class: Secondary metabolite metabolism. Proteins placed by automatic annotation (unreviewed entries).

Sub-pathway: (R)-lactate from methylglyoxal
Step 2 of 2: hydroxyacylglutathione hydrolase (EC 3.1.2.6). Genes: gloB (FPZ52_01550, A0A5B8IQA7)
  an S-(2-hydroxyacyl)glutathione + H2O = a 2-hydroxy carboxylate + glutathione + H(+) [RHEA:21864]

Not placed at a step:
Other members. Genes: gloA (FPZ52_12995, A0A5B8J1M5)
